fatty acid β-oxidation II (peroxisome)

Organism: Zea mays Tzi8
Source: MaizeGDB_E2P2_Tzi8 E2P2 pathway table (computationally predicted pathway/genome database)

Identifier: PWY-5136
Synonyms: fatty acid β-oxidation II (plants)
Pathway class: Fatty Acid Degradation
Part of: superpathway of glyoxylate cycle and fatty acid degradation
Linked pathways: a (2E)-2-enoyl-CoA -> fatty acid β-oxidation III (unsaturated, odd number); a 2,3,4-saturated (3S)-3-hydroxyacyl-CoA -> unsaturated, even numbered fatty acid β-oxidation
Evidence in the reference record: computational

Summary (from the reference record of this pathway):
The major site for fatty acid β-oxidation in animal cells is the mitochondrion. In plant cells, on the other side, the major sites are the peroxisome and glyoxysome (a specialized peroxisome found only in germinating seeds). The mitochondrion is also active, but is most likely reponsible only for degradation of branched-chain fatty acids. Another major difference lies in the structure of the enzymes. In animal mitochondria each enzyme of β-oxidation is a separate soluble protein. In contrast, plant peroxisomes and glyoxysomes contain multifunctional proteins (MFP) that catalyze multiple steps of the pathway. The main biochemical difference between the animal and bacterial β-oxidation pathway (see fatty acid β-oxidation I (generic)) and the plant peroxisomal counterpart lies in the first step, which converts an acyl-CoA to a (2E)-2-enoyl-CoA. In bacteria or animal mitochondria, this reaction is catalyzed by acyl-CoA dehydrogenase. The electrons removed by the oxidation pass through the respiratory chain to oxygen, generating water as the final product. In plant peroxisomes, this reaction is catalyzed by short-chain acyl-CoA oxidase. The electrons pass directly to oxygen and produce hydrogen peroxide, which is immediately cleaved by peroxisomal catalases. It is still debated whether fatty acids are activated to acyl-CoAs prior or after their transportation into peroxisomes. Two peroxisomal acyl-CoA synthetases have been recently identified and characterized from Arabidopsis thaliana [PMID 12366803]. Both enzymes are able to activate the full spectrum of fatty acids naturally found in the seed, and both genes are strongly induced during seed germination. These observations suggest that the two peroxisomal enzymes are involved in the fatty acid β-oxidation pathway.

Steps:
1. a 2,3,4-saturated fatty acid + coenzyme A + ATP => a 2,3,4-saturated fatty acyl CoA + diphosphate + AMP (EC 6.2.1; ACYLCOASYN-RXN)
   no enzyme is linked to this step in the database
2. a 2,3,4-saturated fatty acyl CoA + dioxygen => a (2E)-2-enoyl-CoA + hydrogen peroxide (EC 1.3.3.6; RXN-11026)
   enzyme: acyl-CoA oxidase, encoded by Zm00042ab084400, Zm00042ab084410, Zm00042ab126550, Zm00042ab152700, Zm00042ab172430, Zm00042ab270680, Zm00042ab270690, Zm00042ab294980, Zm00042ab393370, Zm00042ab396800, Zm00042ab443020
3. a (2E)-2-enoyl-CoA + H2O <=> a 2,3,4-saturated (3S)-3-hydroxyacyl-CoA (EC 4.2.1.17; ENOYL-COA-HYDRAT-RXN)
   enzyme: enoyl-CoA hydratase, encoded by Zm00042ab023270, Zm00042ab119110, Zm00042ab119230, Zm00042ab212090, Zm00042ab247740, Zm00042ab247750, Zm00042ab247760, Zm00042ab260120, Zm00042ab260130, Zm00042ab299010, Zm00042ab333500, Zm00042ab356150, Zm00042ab429260
4. a 2,3,4-saturated (3S)-3-hydroxyacyl-CoA + NAD+ <=> a 2,3,4-saturated 3-oxoacyl-CoA + NADH + H+ (EC 1.1.1.35; OHACYL-COA-DEHYDROG-RXN)
   enzyme: 3-hydroxyacyl-CoA dehydrogenase, encoded by Zm00042ab212090, Zm00042ab247740, Zm00042ab247750, Zm00042ab247760, Zm00042ab299010, Zm00042ab356150, Zm00042ab386500
5. a 2,3,4-saturated 3-oxoacyl-CoA + coenzyme A => a 2,3,4-saturated fatty acyl CoA + acetyl-CoA (EC 2.3.1.16; KETOACYLCOATHIOL-RXN)
   enzyme: acetyl-CoA C-acyltransferase, encoded by Zm00042ab026690, Zm00042ab231680, Zm00042ab237980, Zm00042ab240700, Zm00042ab269900

Genes (30): Zm00042ab084400, Zm00042ab084410, Zm00042ab126550, Zm00042ab152700, Zm00042ab172430, Zm00042ab270680, Zm00042ab270690, Zm00042ab294980, Zm00042ab393370, Zm00042ab396800, Zm00042ab443020, Zm00042ab023270, Zm00042ab119110, Zm00042ab119230, Zm00042ab212090, Zm00042ab247740, Zm00042ab247750, Zm00042ab247760, Zm00042ab260120, Zm00042ab260130, Zm00042ab299010, Zm00042ab333500, Zm00042ab356150, Zm00042ab429260, Zm00042ab386500, Zm00042ab026690, Zm00042ab231680, Zm00042ab237980, Zm00042ab240700, Zm00042ab269900
